Regulon: LPERR01G32960 targets
Species: Leersia perrieri
Database: PlantRegMap
Method: promoter scan with the factor's binding motif, no further support

Genes with the motif in their promoter (856):
LPERR01G09580, LPERR11G08170, LPERR02G03490, LPERR10G04110, LPERR09G02660, LPERR08G01260, LPERR03G18800, LPERR03G35480, LPERR04G26240, LPERR02G18880, LPERR05G02870, EPlLPEG00000001477, LPERR01G06740, LPERR06G09010, LPERR06G14770, LPERR10G09440, LPERR10G07390, LPERR10G07130, LPERR08G19080, LPERR11G08930, LPERR01G02670, LPERR02G30820, LPERR01G13890, LPERR02G10250, LPERR01G24400,
EPlLPEG00000001545, LPERR02G31730, LPERR04G21710, LPERR12G00170, LPERR02G03440, LPERR01G00750, LPERR07G08040, LPERR02G14350, LPERR12G01880, LPERR07G04980, LPERR01G36920, LPERR04G13280, LPERR11G03670, LPERR06G04690, LPERR04G05290, LPERR09G12950, LPERR11G08380, LPERR10G15680, LPERR03G33970, LPERR03G18120, LPERR07G20940, LPERR05G08790, LPERR09G08770, LPERR08G06490, EPlLPEG00000001959,
LPERR07G22970, LPERR12G08980, LPERR04G00650, LPERR04G26390, LPERR07G22990, LPERR03G21380, LPERR04G08740, LPERR04G22930, LPERR01G27190, LPERR03G34950, LPERR02G05520, LPERR08G06810, LPERR07G08190, LPERR04G09260, LPERR12G00540, LPERR12G15150, LPERR05G06900, LPERR06G16570, LPERR09G13980, LPERR11G11320, LPERR08G08480, LPERR03G03940, LPERR05G14490, LPERR02G16090, LPERR03G35500,
LPERR06G18990, LPERR09G13500, LPERR09G03950, LPERR01G06850, LPERR12G09460, LPERR01G15340, LPERR01G21960, LPERR07G00390, LPERR09G03230, LPERR11G17810, LPERR06G19570, LPERR01G34150, LPERR11G09210, LPERR05G00820, LPERR04G24660, LPERR06G05420, LPERR02G14460, LPERR08G17990, LPERR09G08980, LPERR12G10730, LPERR08G03950, LPERR07G21720, LPERR04G13480, LPERR03G17040, LPERR01G27770,
LPERR06G05400, LPERR03G15240, LPERR09G06570, LPERR09G13380, LPERR08G10570, LPERR09G03080, LPERR07G15290, LPERR04G16380, LPERR01G22790, LPERR10G09540, LPERR08G16410, LPERR01G01990, EPlLPEG00000001738, LPERR11G06470, LPERR04G06930, LPERR04G05930, LPERR04G17840, LPERR10G09400, LPERR03G07540, LPERR12G03950, LPERR09G02580, LPERR08G01650, LPERR03G09750, LPERR01G04000, LPERR04G04410,
LPERR02G12510, LPERR10G03420, LPERR01G24460, LPERR07G12620, LPERR08G08720, LPERR11G12950, LPERR01G00390, LPERR05G05320, LPERR07G23940, LPERR03G12980, LPERR02G28560, LPERR09G11300, LPERR02G10860, LPERR11G15060, EPlLPEG00000000297, EPlLPEG00000001470, LPERR12G12570, LPERR03G05430, LPERR05G10090, LPERR02G19150, LPERR02G31190, LPERR07G20640, LPERR01G37020, EPlLPEG00000001471, LPERR06G13890,
LPERR08G14480, LPERR03G00870, LPERR05G04720, LPERR05G00560, LPERR07G02300, LPERR03G26840, LPERR08G17360, LPERR11G20000, LPERR06G17500, LPERR01G14880, LPERR11G10050, LPERR11G07400, LPERR05G23160, LPERR06G01920, LPERR06G10810, LPERR02G23600, LPERR08G12950, LPERR07G00820, LPERR01G08790, LPERR12G01950, LPERR12G03660, EPlLPEG00000001674, LPERR03G16270, LPERR06G03400, LPERR03G29580,
LPERR04G10740, LPERR04G25500, LPERR12G15530, LPERR02G28830, LPERR06G21000, LPERR07G23900, EPlLPEG00000001732, LPERR03G12580, LPERR06G14530, LPERR07G08330, LPERR07G12400, LPERR03G28900, LPERR06G07040, LPERR07G12180, LPERR11G20440, LPERR06G07230, LPERR09G08970, LPERR01G37130, LPERR08G05400, LPERR11G18310, LPERR12G03650, LPERR11G07270, LPERR06G01980, LPERR04G17780, LPERR07G17340,
LPERR01G32890, LPERR12G09030, LPERR01G19810, LPERR05G01730, LPERR06G18490, LPERR02G25440, LPERR11G17610, LPERR06G15150, LPERR10G01680, LPERR05G19580, LPERR02G10510, LPERR12G09950, LPERR12G05000, LPERR10G12350, LPERR02G09830, LPERR08G02750, LPERR02G20670, LPERR03G26160, LPERR05G05580, LPERR08G07160, LPERR01G18160, LPERR12G04040, LPERR05G23400, LPERR06G16270, LPERR01G07270,
LPERR01G10340, LPERR07G15110, LPERR07G05340, LPERR11G19860, LPERR11G18240, LPERR01G05350, LPERR09G10630, LPERR05G04380, LPERR07G14650, LPERR07G06300, LPERR01G16290, EPlLPEG00000001000, LPERR05G21710, LPERR08G19850, LPERR10G15040, LPERR10G07310, LPERR02G13140, LPERR08G17250, LPERR03G28930, LPERR03G20840, LPERR07G00130, LPERR01G12640, LPERR11G17330, LPERR06G12390, LPERR04G15860,
LPERR06G21160, LPERR08G02550, LPERR07G05060, LPERR06G11780, LPERR03G16480, LPERR08G10200, LPERR02G19410, LPERR03G12970, LPERR12G04440, LPERR04G09730, LPERR05G05280, LPERR02G11520, EPlLPEG00000001369, LPERR10G01180, LPERR08G15470, LPERR02G13770, LPERR07G16350, LPERR06G13930, LPERR10G00210, EPlLPEG00000001462, LPERR12G07040, LPERR05G23150, LPERR10G04310, LPERR04G10320, LPERR05G03900,
LPERR12G11000, LPERR06G18640, LPERR03G00050, LPERR03G18660, LPERR03G17710, LPERR01G24940, LPERR08G13970, LPERR08G17950, LPERR04G15290, LPERR08G14830, LPERR11G04650, LPERR11G11650, LPERR04G14670, LPERR09G02810, LPERR02G02850, LPERR06G14930, LPERR04G00520, LPERR03G23970, LPERR06G04670, LPERR10G04050, LPERR01G02250, LPERR05G14140, LPERR02G21700, LPERR03G11200, LPERR11G08520,
LPERR05G10730, LPERR01G28600, LPERR01G19540, LPERR11G02250, LPERR06G13520, LPERR09G01050, LPERR08G06880, EPlLPEG00000001374, LPERR07G08370, LPERR06G20300, LPERR01G18560, LPERR01G00010, LPERR12G11590, LPERR06G04580, LPERR09G13540, LPERR08G07090, LPERR08G09970, LPERR12G03720, LPERR01G10620, LPERR11G12870, LPERR08G07880, LPERR02G10420, LPERR01G02000, LPERR06G16870, LPERR05G15610,
LPERR08G05630, LPERR03G24450, LPERR04G12460, LPERR03G33090, LPERR12G10980, LPERR12G16700, LPERR05G04550, LPERR12G00780, LPERR03G34720, LPERR05G03010, LPERR02G01020, LPERR01G07390, LPERR05G21950, LPERR01G05030, LPERR03G06150, LPERR06G07240, LPERR07G18420, LPERR06G08880, LPERR11G10830, LPERR01G12900, LPERR05G21680, LPERR05G17020, LPERR11G16200, LPERR02G04100, LPERR07G03600,
LPERR03G07210, LPERR11G12930, LPERR09G02420, LPERR01G18270, LPERR06G19810, LPERR08G06060, LPERR03G03530, LPERR06G15710, LPERR05G12910, LPERR11G14710, LPERR06G08590, LPERR05G19860, LPERR07G13490, LPERR12G05290, LPERR05G18090, LPERR05G01230, LPERR12G08760, LPERR12G00510, LPERR09G08060, LPERR07G14310, LPERR03G28940, LPERR06G03180, LPERR02G20310, LPERR10G04480, LPERR08G08840,
LPERR12G02420, LPERR05G09260, LPERR02G00240, LPERR06G03370, LPERR02G00410, LPERR05G00180, LPERR12G14000, LPERR01G05540, LPERR09G07680, LPERR05G12170, LPERR06G00990, LPERR05G03790, LPERR02G17220, LPERR08G11220, LPERR07G06750, LPERR06G13770, EPlLPEG00000000165, LPERR07G15710, LPERR05G02580, LPERR04G05530, LPERR02G01820, LPERR10G06670, LPERR12G00210, LPERR06G22890, LPERR08G16510,
LPERR05G02530, LPERR05G14780, LPERR12G15890, LPERR03G25730, LPERR07G15450, LPERR10G12910, LPERR06G12410, LPERR04G24000, LPERR04G01460, LPERR10G11150, LPERR09G06850, LPERR09G06120, EPlLPEG00000001664, LPERR05G13340, LPERR08G01550, LPERR01G10850, EPlLPEG00000001889, LPERR05G19750, LPERR11G15690, LPERR07G11040, LPERR10G03110, LPERR11G10030, LPERR05G01170, LPERR12G04740, LPERR02G05740,
LPERR02G07730, LPERR02G31020, LPERR02G15410, LPERR08G10710, LPERR05G14650, LPERR08G04610, LPERR01G12930, LPERR07G10340, LPERR09G02090, LPERR10G15490, LPERR10G07430, LPERR07G00830, LPERR04G02090, EPlLPEG00000001496, LPERR01G11820, LPERR01G06540, LPERR03G05540, LPERR06G05600, LPERR01G27100, LPERR10G13290, LPERR12G05770, LPERR05G23930, LPERR03G07390, EPlLPEG00000001568, LPERR01G16590,
LPERR03G11380, EPlLPEG00000001791, LPERR07G22060, LPERR09G05610, LPERR11G03500, LPERR01G27320, LPERR04G20190, LPERR05G01800, LPERR10G12550, LPERR06G22040, LPERR04G03900, LPERR05G21790, LPERR05G23390, LPERR01G34340, LPERR07G09770, LPERR08G17940, LPERR02G14360, LPERR06G12920, LPERR02G02680, LPERR05G13210, LPERR07G19190, LPERR07G22510, LPERR01G38530, LPERR01G33530, LPERR11G15160,
LPERR04G26380, LPERR11G17310, LPERR02G24250, LPERR05G10250, LPERR08G15400, MOCS3, LPERR05G08800, LPERR12G17130, LPERR07G08410, LPERR06G06800, LPERR04G01780, LPERR01G30880, LPERR09G11790, LPERR10G08320, LPERR05G16400, LPERR01G21840, LPERR02G31920, LPERR10G10320, LPERR02G00490, LPERR02G30410, LPERR06G05950, LPERR02G10400, LPERR03G26010, LPERR11G15390, LPERR06G09330,
LPERR02G28150, LPERR06G22650, LPERR11G14950, LPERR01G34630, LPERR06G03310, LPERR04G10730, EPlLPEG00000001461, LPERR10G07340, LPERR01G31420, LPERR02G22810, LPERR07G20390, LPERR04G17350, LPERR06G02620, LPERR07G18590, LPERR03G17670, LPERR01G17460, LPERR07G18180, LPERR01G38080, LPERR09G05910, LPERR09G13020, LPERR06G22690, LPERR01G34070, LPERR08G12470, LPERR03G20180, LPERR07G20990,
LPERR03G12770, LPERR08G14250, EPlLPEG00000001665, LPERR08G01980, LPERR01G04420, EPlLPEG00000000010, LPERR04G12390, LPERR05G15250, LPERR05G14820, LPERR04G12260, LPERR08G00330, LPERR11G16920, LPERR01G34680, LPERR03G07700, LPERR02G17000, LPERR11G02350, LPERR01G16610, LPERR11G06150, LPERR02G29110, LPERR05G05870, LPERR11G03380, LPERR04G00260, LPERR06G12230, LPERR06G18860, LPERR02G09260,
LPERR08G03310, LPERR06G19790, LPERR01G00330, LPERR03G32090, LPERR01G37180, LPERR10G05160, LPERR09G06800, LPERR10G08550, LPERR02G25970, LPERR11G01150, LPERR04G24650, LPERR03G09440, LPERR06G11570, LPERR08G01140, LPERR01G17860, EPlLPEG00000001630, LPERR01G13090, LPERR07G14060, LPERR07G12660, LPERR02G31140, EPlLPEG00000001623, LPERR09G12160, LPERR06G21860, LPERR05G01740, LPERR01G18130,
LPERR01G31410, LPERR02G12660, LPERR08G05130, LPERR04G20410, LPERR04G22940, LPERR08G20450, LPERR08G19130, LPERR06G23730, LPERR10G10330, LPERR01G02350, LPERR10G04720, LPERR06G18930, LPERR08G12270, LPERR02G15340, LPERR07G18830, LPERR01G15750, LPERR08G12900, LPERR08G11880, LPERR06G12800, LPERR03G05560, LPERR08G06820, LPERR10G07100, PFP-ALPHA, LPERR10G07440, LPERR03G24830,
LPERR08G11210, LPERR05G19930, LPERR07G06600, LPERR09G10120, LPERR02G15420, LPERR07G01360, LPERR06G19060, LPERR02G23350, LPERR07G14410, EPlLPEG00000001368, LPERR08G08860, LPERR10G02920, LPERR09G04690, LPERR03G17050, LPERR07G14320, LPERR07G03840, LPERR03G32970, LPERR12G06750, LPERR11G04240, LPERR06G14660, LPERR02G29890, LPERR04G04740, LPERR02G22630, LPERR10G05550, LPERR10G10380,
LPERR11G19600, LPERR03G03250, LPERR03G09360, LPERR03G00540, LPERR12G06050, LPERR05G06420, LPERR12G13550, LPERR03G27410, LPERR03G04980, LPERR05G08430, LPERR09G10450, LPERR11G12410, LPERR04G18860, LPERR10G00140, LPERR04G01440, LPERR11G01160, LPERR10G06060, LPERR01G09910, LPERR02G24620, LPERR02G21720, LPERR08G04780, LPERR06G04420, LPERR01G32940, LPERR03G13610, LPERR09G06460,
LPERR09G03410, LPERR05G03570, LPERR07G20500, EPlLPEG00000001924, LPERR09G11320, LPERR02G01610, LPERR04G14390, LPERR05G21440, LPERR04G20230, LPERR04G08900, LPERR11G05890, LPERR06G11930, LPERR10G13320, LPERR12G12930, LPERR05G10880, LPERR11G18210, LPERR08G07720, LPERR07G22690, LPERR04G01680, LPERR08G05380, LPERR04G20050, LPERR02G10640, LPERR02G17700, LPERR06G12850, LPERR02G02360,
LPERR04G09750, LPERR02G27760, LPERR12G05260, LPERR02G01860, LPERR05G00900, LPERR09G14350, LPERR12G16310, LPERR10G05730, LPERR09G15980, LPERR11G17340, LPERR02G15140, LPERR03G10320, LPERR08G10120, EPlLPEG00000001008, EPlLPEG00000001799, LPERR01G01800, LPERR11G01670, LPERR10G08940, LPERR11G14510, LPERR01G39680, LPERR10G08390, LPERR08G03340, EPlLPEG00000001806, LPERR06G12190, LPERR02G25810,
LPERR09G09790, LPERR08G17830, LPERR11G16170, LPERR10G03300, LPERR02G31640, LPERR09G01350, LPERR05G15370, LPERR02G02910, LPERR01G38760, LPERR11G04840, LPERR04G13710, LPERR09G11900, LPERR06G04240, LPERR05G10440, EPlLPEG00000000328, LPERR07G15680, LPERR10G06880, LPERR09G09720, LPERR07G19590, LPERR06G00350, LPERR11G20390, LPERR07G13660, LPERR03G28300, LPERR08G04650, LPERR11G02460,
LPERR05G03050, LPERR06G15820, LPERR11G20240, LPERR03G15500, LPERR07G22050, LPERR08G13120, LPERR03G14510, LPERR02G26150, LPERR01G24630, EPlLPEG00000001915, LPERR01G11170, LPERR06G09370, LPERR10G02100, LPERR06G21010, LPERR07G22440, LPERR12G04280, LPERR03G28560, LPERR01G13700, LPERR02G23460, LPERR12G07460, LPERR12G14180, LPERR02G05170, LPERR03G32160, EPlLPEG00000001919, LPERR12G07120,
LPERR05G13050, LPERR01G28980, LPERR02G03330, LPERR01G23920, LPERR03G24620, LPERR06G22620, LPERR02G17250, LPERR07G23340, LPERR01G14640, LPERR10G13250, LPERR01G28840, EPlLPEG00000001685, LPERR11G02440, LPERR02G04020, LPERR10G14700, EPlLPEG00000001822, LPERR03G30260, LPERR08G15390, EPlLPEG00000001240, LPERR11G01990, LPERR11G20380, LPERR10G06990, LPERR08G08560, LPERR09G10640, LPERR01G08800,
LPERR11G17670, LPERR01G00990, LPERR03G17430, LPERR01G01060, LPERR12G09640, LPERR02G04910, LPERR10G09880, EPlLPEG00000001279, LPERR11G16080, LPERR05G17460, LPERR12G00400, LPERR11G06850, LPERR03G18590, LPERR12G16340, LPERR08G01910, LPERR02G09310, LPERR03G08720, LPERR09G01920, LPERR09G03200, LPERR03G00530, LPERR01G16300, LPERR05G11240, LPERR05G23210, LPERR03G17270, LPERR09G13350,
LPERR11G10710, LPERR09G05490, LPERR03G16680, LPERR01G21150, LPERR04G21180, LPERR08G05100, LPERR02G17110, LPERR06G20530, LPERR01G12260, LPERR05G03660, LPERR11G00600, LPERR08G02210, LPERR10G08200, LPERR04G09640, LPERR02G16070, LPERR09G00900, LPERR07G10700, LPERR07G08560, LPERR01G13590, LPERR06G17560, LPERR03G01860, LPERR06G10480, LPERR06G06910, LPERR11G18850, EPlLPEG00000000605,
LPERR01G35920, LPERR06G19870, LPERR04G10040, LPERR02G15210, LPERR07G07480, LPERR01G13030, LPERR03G16820, LPERR03G06250, LPERR05G10430, LPERR01G13600, LPERR11G13950, LPERR10G13030, LPERR03G28400, LPERR01G08670, LPERR11G12860, LPERR10G06010, LPERR09G15730, LPERR09G00080, LPERR05G11110, LPERR01G22650, LPERR03G09310, LPERR04G13170, LPERR09G16150, LPERR05G19400, LPERR12G06130,
EPlLPEG00000001558, LPERR04G02670, LPERR08G12560, LPERR04G21530, EPlLPEG00000001750, LPERR02G17540
